One subsystem of AGORA2 Parapedobacter koreensis Jip14, a genome-scale metabolic model of Parapedobacter koreensis Jip14, version 2.01: 4 reactions and 4 genes.
Reactions are grouped by the subsystem they have in other AGORA2 strains.

1. Aminobutyraldehyde Dehydrogenase, EC 1.2.1.-, 1.2.1.19, 1.2.1.3
   4-Aminobutanal + H2O + NAD+ -> 4-Aminobutanoate + 2 H+ + NADH  (cytoplasm)
   Genes: Parapedobacter_koreensis_Jip14__.RAST.CDS.1389 or Parapedobacter_koreensis_Jip14__.RAST.CDS.480

2. 4-Aminobutyraldehyde:nad[c]+ oxidoreductase, EC 1.2.1.3
   4-Aminobutanal + H2O + NADP+ <-> 4-Aminobutanoate + 2 H+ + NADPH  (cytoplasm)
   Genes: Parapedobacter_koreensis_Jip14__.RAST.CDS.480 or Parapedobacter_koreensis_Jip14__.RAST.CDS.1389

3. Aspartate 1-Decarboxylase, EC 4.1.1.11, 4.1.1.15
   L-aspartate + H+ -> beta-alanine + CO2  (cytoplasm)
   Genes: Parapedobacter_koreensis_Jip14__.RAST.CDS.4179 or Parapedobacter_koreensis_Jip14__.RAST.CDS.606

4. Beta-Aminopropion Aldehyde:NAD+ Oxidoreductase
   beta-Aminopropion aldehyde + H2O + NAD+ -> beta-alanine + 2 H+ + NADH  (cytoplasm)
   Genes: Parapedobacter_koreensis_Jip14__.RAST.CDS.1389 or Parapedobacter_koreensis_Jip14__.RAST.CDS.480

Subsystem: Beta-alanine metabolism